Pathway: Exopolysaccharide biosynthesis - Nitratireductor mangrovi
KEGG pathway niy00543
Organism: Nitratireductor mangrovi (Prokaryotes > Bacteria > Alphaproteobacteria > Nitratireductor)
Genes are placed on KEGG's reference pathway by orthology. The organism may not use every step.
Class: Metabolism > Glycan biosynthesis and metabolism

Extracellular polysaccharides or exopolysaccharides (EPS) are diverse macromolecules synthesized by microorganisms and secreted into the surrounding environment. Major parts of biofilms for bacterial communities are formed by exopolysaccharides, such as colonic acid, alginate, Psl polysaccharide, poly-N-acetyl-glucosamine and vibrio polysaccharide. Other examples of EPSs include amylovoran and stewartan in plant-pathogenic bacteria, as well as industrially used xanthan.

Genes:
cysE (FQ775_10845): serine O-acetyltransferase [K00640; EC 2.3.1.30]
